Pyrimidine metabolism - Lichenihabitans sp. PAMC28606
KEGG pathway liz00240
Organism: Lichenihabitans sp. PAMC28606 (Prokaryotes > Bacteria > Alphaproteobacteria > Lichenihabitans)
Genes are placed on KEGG's reference pathway by orthology. The organism may not use every step.
Class: Metabolism > Nucleotide metabolism

## Pyrimidine degradation, uracil => beta-alanine, thymine => 3-aminoisobutanoate (module M00046, complete in this genome)
(1) Uracil <=> 5,6-Dihydrouracil. 5,6-Dihydrouracil + NAD+ <=> Uracil + NADH + H+ (R00977, EC 1.3.1.1). Catalysed by dihydropyrimidine dehydrogenase (NAD+) subunit PreT: LGH83_02815; dihydropyrimidine dehydrogenase (NAD+) subunit PreA: preA (LGH83_02810).
(2) 5,6-Dihydrouracil <=> 3-Ureidopropionate. 5,6-Dihydrouracil + H2O <=> 3-Ureidopropionate (R02269, EC 3.5.2.2). Catalysed by dihydropyrimidinase: hydA (LGH83_03630), hydA (LGH83_14245), hydA (LGH83_14375).
(3) 3-Ureidopropionate => beta-Alanine. 3-Ureidopropionate + H2O <=> beta-Alanine + CO2 + Ammonia (R00905, EC 3.5.1.6). Catalysed by beta-ureidopropionase / N-carbamoyl-L-amino-acid hydrolase: LGH83_03635.
(4) New starting compound: Thymine <=> (R)-5,6-Dihydrothymine. (R)-5,6-Dihydrothymine + NAD+ <=> Thymine + NADH + H+ (R11026, EC 1.3.1.1). Catalysed by dihydropyrimidine dehydrogenase (NAD+) subunit PreT: LGH83_02815; dihydropyrimidine dehydrogenase (NAD+) subunit PreA: preA.
(5) (R)-5,6-Dihydrothymine <=> (R)-3-Ureidoisobutyrate. (R)-5,6-Dihydrothymine + H2O <=> (R)-3-Ureidoisobutyrate (R03055, EC 3.5.2.2). Catalysed by dihydropyrimidinase: hydA.
(6) (R)-3-Ureidoisobutyrate => (R)-3-Amino-2-methylpropanoate. (R)-3-Ureidoisobutyrate + H2O <=> (R)-3-Amino-2-methylpropanoate + CO2 + Ammonia (R04666, EC 3.5.1.6). Catalysed by beta-ureidopropionase / N-carbamoyl-L-amino-acid hydrolase: LGH83_03635.

## Pyrimidine ribonucleotide biosynthesis, UMP => UDP/UTP,CDP/CTP (module M00052, complete in this genome)
(1) UMP <=> UDP. ATP + UMP <=> ADP + UDP (R00158, EC 2.7.4.22). Catalysed by uridylate kinase: pyrH (LGH83_04160).
(2) UDP <=> UTP. ATP + UDP <=> ADP + UTP (R00156, EC 2.7.4.6). Catalysed by nucleoside-diphosphate kinase: ndk (LGH83_03005).
(3) UTP => CTP. ATP + UTP + Ammonia <=> ADP + Orthophosphate + CTP (R00571, EC 6.3.4.2). Catalysed by CTP synthase: LGH83_03890. Alternatively: ATP + UTP + L-Glutamine + H2O <=> ADP + Orthophosphate + CTP + L-Glutamate (R00573, EC 6.3.4.2). Catalysed by CTP synthase: LGH83_03890.
(4) CTP <=> CDP. ATP + CDP <=> ADP + CTP (R00570, EC 2.7.4.6). Catalysed by nucleoside-diphosphate kinase: ndk.

## De novo pyrimidine biosynthesis, glutamine (+ PRPP) => UMP (module M00051, partly present)
(1) L-Glutamine => Carbamoyl phosphate. 2 ATP + L-Glutamine + HCO3- + H2O <=> 2 ADP + Orthophosphate + L-Glutamate + Carbamoyl phosphate (R00575, EC 6.3.5.5). Catalysed by carbamoyl-phosphate synthase large subunit: carB (LGH83_10345); carbamoyl-phosphate synthase small subunit: carA (LGH83_13290).
(2) Carbamoyl phosphate => N-Carbamoyl-L-aspartate. Carbamoyl phosphate + L-Aspartate <=> Orthophosphate + N-Carbamoyl-L-aspartate (R01397, EC 2.1.3.2). Catalysed by aspartate carbamoyltransferase catalytic subunit: LGH83_03480.
(3) N-Carbamoyl-L-aspartate <=> (S)-Dihydroorotate. (S)-Dihydroorotate + H2O <=> N-Carbamoyl-L-aspartate (R01993, EC 3.5.2.3). Catalysed by dihydroorotase: LGH83_01315, pyrC (LGH83_03475), LGH83_14260.
(4) (S)-Dihydroorotate <=> Orotate. (S)-Dihydroorotate + Quinone <=> Orotate + Hydroquinone (R01868, EC 1.3.5.2). Catalysed by dihydroorotate dehydrogenase: LGH83_18525.
(5) Orotate + 5-Phospho-alpha-D-ribose 1-diphosphate <=> Orotidine 5'-phosphate. Orotidine 5'-phosphate + Diphosphate <=> Orotate + 5-Phospho-alpha-D-ribose 1-diphosphate (R01870, EC 2.4.2.10). Catalysed by orotate phosphoribosyltransferase: pyrE (LGH83_04040).
(6) Orotidine 5'-phosphate => UMP. Orotidine 5'-phosphate <=> UMP + CO2 (R00965, EC 4.1.1.23). Catalysed by orotidine-5'-phosphate decarboxylase: pyrF (LGH83_06690).

## Pyrimidine deoxyribonucleotide biosynthesis, UDP => dTTP (module M00938, partly present)
(1) UDP => dUDP. dUDP + Thioredoxin disulfide + H2O <=> Thioredoxin + UDP (R02018, EC 1.17.4.1). Catalysed by ribonucleoside-diphosphate reductase alpha chain: LGH83_02495.
(2) dUDP <=> dUTP. ATP + dUDP <=> ADP + dUTP (R02331, EC 2.7.4.6). Catalysed by nucleoside-diphosphate kinase: ndk.
(3) dUTP => dUMP. dUTP + H2O <=> dUMP + Diphosphate (R02100, EC 3.6.1.23). Catalysed by dUTP diphosphatase: dut (LGH83_18695).
(4) dUMP => dTMP. dUMP + 5,10-Methylenetetrahydrofolate <=> Dihydrofolate + dTMP (R02101, EC 2.1.1.45). Catalysed by thymidylate synthase: LGH83_13740.
(5) dTMP => dTDP. ATP + dTMP <=> ADP + dTDP (R02094, EC 2.7.4.9). Catalysed by dTMP kinase: tmk (LGH83_02315).
(6) dTDP <=> dTTP. ATP + dTDP <=> ADP + dTTP (R02093, EC 2.7.4.6). Catalysed by nucleoside-diphosphate kinase: ndk.

## Deoxyribonucleotide biosynthesis, ADP/GDP/CDP/UDP => dATP/dGTP/dCTP/dUTP (module M00053, partly present)
(1) ADP => dADP. dADP + Thioredoxin disulfide + H2O <=> Thioredoxin + ADP (R02017, EC 1.17.4.1). Catalysed by ribonucleoside-diphosphate reductase alpha chain: LGH83_02495.
(2) dADP => dATP. ATP + dADP <=> ADP + dATP (R01137, EC 2.7.4.6). Catalysed by nucleoside-diphosphate kinase: ndk.
(3) New starting compound: GDP => dGDP. dGDP + Thioredoxin disulfide + H2O <=> GDP + Thioredoxin (R02019, EC 1.17.4.1). Catalysed by ribonucleoside-diphosphate reductase alpha chain: LGH83_02495.
(4) dGDP => dGTP. ATP + dGDP <=> ADP + dGTP (R01857, EC 2.7.4.6). Catalysed by nucleoside-diphosphate kinase: ndk.
(5) New starting compound: CDP => dCDP. dCDP + Thioredoxin disulfide + H2O <=> Thioredoxin + CDP (R02024, EC 1.17.4.1). Catalysed by ribonucleoside-diphosphate reductase alpha chain: LGH83_02495.
(6) dCDP <=> dCTP. ATP + dCDP <=> ADP + dCTP (R02326, EC 2.7.4.6). Catalysed by nucleoside-diphosphate kinase: ndk.
(7) New starting compound: UDP => dUDP. Reaction R02018 (LGH83_02495), as in step 1 of module M00938.
(8) dUDP <=> dUTP. Reaction R02331 (ndk), as in step 2 of module M00938.

## Further reactions
Aminoacrylate => 3-Oxopropanoate. Aminoacrylate + H2O <=> 3-Oxopropanoate + Ammonia (R09983, EC 3.5.1.-). Catalysed by aminoacrylate hydrolase: LGH83_08565.
3-Oxopropanoate => 3-Hydroxypropanoate. 3-Hydroxypropanoate + NADP+ <=> 3-Oxopropanoate + NADPH + H+ (R09289, EC 1.1.1.-). Catalysed by 3-hydroxy acid dehydrogenase / malonic semialdehyde reductase: LGH83_18095.
Uracil => UMP. UMP + Diphosphate <=> Uracil + 5-Phospho-alpha-D-ribose 1-diphosphate (R00966, EC 2.4.2.9). Catalysed by uracil phosphoribosyltransferase: upp (LGH83_07835).
UMP => Uridine. UMP + H2O <=> Uridine + Orthophosphate (R00963, EC 3.1.3.5). Catalysed by 5'/3'-nucleotidase: surE (LGH83_03925).
Uracil <=> Pseudouridine 5'-phosphate. Uracil + D-Ribose 5-phosphate <=> Pseudouridine 5'-phosphate + H2O (R01055, EC 4.2.1.70). Catalysed by pseudouridylate synthase: LGH83_05625.
dUMP => dUDP. ATP + dUMP <=> ADP + dUDP (R02098, EC 2.7.4.9). Catalysed by dTMP kinase: tmk.
dUMP => Deoxyuridine. dUMP + H2O <=> Deoxyuridine + Orthophosphate (R02102, EC 3.1.3.5, 3.1.3.89). Catalysed by 5'/3'-nucleotidase: surE; 5'-nucleotidase: LGH83_01300.
Deoxyuridine <=> Uracil. Deoxyuridine + Orthophosphate <=> Uracil + 2-Deoxy-D-ribose 1-phosphate (R02484, EC 2.4.2.4). Catalysed by thymidine phosphorylase: deoA (LGH83_07885).
dTMP => Thymidine. dTMP + H2O <=> Thymidine + Orthophosphate (R01569, EC 3.1.3.5, 3.1.3.89). Catalysed by 5'/3'-nucleotidase: surE; 5'-nucleotidase: LGH83_01300.
Thymidine <=> Thymine + 2-Deoxy-D-ribose 1-phosphate. Thymidine + Orthophosphate <=> Thymine + 2-Deoxy-D-ribose 1-phosphate (R01570, EC 2.4.2.4). Catalysed by thymidine phosphorylase: deoA.
dTTP => dTMP. dTTP + H2O <=> dTMP + Diphosphate (R11323, EC 3.6.1.9, 3.6.1.-). Catalysed by nucleoside triphosphate diphosphatase: mazG (LGH83_02355); nucleoside triphosphate pyrophosphatase: LGH83_03285, LGH83_13185.
UTP => UMP. UTP + H2O <=> UMP + Diphosphate (R00662, EC 3.6.1.9, 3.6.1.-). Catalysed by nucleoside triphosphate diphosphatase: mazG; nucleoside triphosphate pyrophosphatase: LGH83_03285, LGH83_13185.
CTP => CMP. CTP + H2O <=> CMP + Diphosphate (R00515, EC 3.6.1.9, 3.6.1.-). Catalysed by nucleoside triphosphate diphosphatase: mazG; nucleoside triphosphate pyrophosphatase: LGH83_03285, LGH83_13185.
Cytosine => Uracil. Cytosine + H2O <=> Uracil + Ammonia (R00974, EC 3.5.4.1). Catalysed by cytosine/creatinine deaminase: LGH83_06155.
CMP => Cytidine. CMP + H2O <=> Cytidine + Orthophosphate (R00511, EC 3.1.3.5). Catalysed by 5'/3'-nucleotidase: surE.
CMP <=> CDP. ATP + CMP <=> ADP + CDP (R00512, EC 2.7.4.25). Catalysed by CMP/dCMP kinase: cmk (LGH83_17375).
dCMP => Deoxycytidine. dCMP + H2O <=> Deoxycytidine + Orthophosphate (R01664, EC 3.1.3.5, 3.1.3.89). Catalysed by 5'/3'-nucleotidase: surE; 5'-nucleotidase: LGH83_01300.
dCMP <=> dCDP. ATP + dCMP <=> ADP + dCDP (R01665, EC 2.7.4.25). Catalysed by CMP/dCMP kinase: cmk.
2'-Deoxy-5-hydroxymethylcytidine-5'-diphosphate => 2'-Deoxy-5-hydroxymethylcytidine-5'-triphosphate. 2'-Deoxy-5-hydroxymethylcytidine-5'-diphosphate + ATP <=> 2'-Deoxy-5-hydroxymethylcytidine-5'-triphosphate + ADP (R00139, EC 2.7.4.6). Catalysed by nucleoside-diphosphate kinase: ndk.
Deoxycytidine => Deoxyuridine. Deoxycytidine + H2O <=> Deoxyuridine + Ammonia (R02485, EC 3.5.4.5). Catalysed by cytidine deaminase: LGH83_07875.
dCTP => dUTP. dCTP + H2O <=> dUTP + Ammonia (R02325, EC 3.5.4.13). Catalysed by dCTP deaminase: LGH83_01495.
Cytidine => Uridine. Cytidine + H2O <=> Uridine + Ammonia (R01878, EC 3.5.4.5). Catalysed by cytidine deaminase: LGH83_07875.
5-Methylcytosine => Thymine. 5-Methylcytosine + H2O <=> Thymine + Ammonia (R01411, EC 3.5.4.1). Catalysed by cytosine/creatinine deaminase: LGH83_06155.
2',3'-Cyclic UMP => 3'-UMP. 2',3'-Cyclic UMP + H2O <=> 3'-UMP (R03538, EC 3.1.4.16). Catalysed by 2',3'-cyclic-nucleotide 2'-phosphodiesterase: LGH83_11550.
3'-UMP => Uridine. 3'-UMP + H2O <=> Uridine + Orthophosphate (R01877, EC 3.1.3.6). Catalysed by 5'/3'-nucleotidase: surE.
2',3'-Cyclic CMP => 3'-CMP. 2',3'-Cyclic CMP + H2O <=> 3'-CMP (R03929, EC 3.1.4.16). Catalysed by 2',3'-cyclic-nucleotide 2'-phosphodiesterase: LGH83_11550.
3'-CMP => Cytidine. 3'-CMP + H2O <=> Cytidine + Orthophosphate (R02370, EC 3.1.3.6). Catalysed by 5'/3'-nucleotidase: surE.

## Compounds on the reference map, across all species
UDP; DNA; RNA; CMP; CTP; L-Glutamine; UTP; Urea; beta-Alanine; UMP; Uracil; CDP; 5-Phospho-alpha-D-ribose 1-diphosphate; Carbamoyl phosphate; Thymine; Thymidine; 3-Oxopropanoate; dCMP; Orotate; Uridine; (S)-Dihydroorotate; dTDP; dTMP; dUMP; Cytosine; Malonate; 5,6-Dihydrouracil; N-Carbamoyl-L-aspartate; dCTP; dTTP; dUTP; Cytidine; Deoxyuridine; 2-Deoxy-D-ribose 1-phosphate; dCDP; Barbiturate; Deoxycytidine; 3',5'-Cyclic CMP; 3-Hydroxypropanoate; Orotidine 5'-phosphate; Pseudouridine 5'-phosphate; (R)-3-Amino-2-methylpropanoate; dUDP; 3'-UMP; Carbamate; Pseudouridine; Methylmalonate; 2',3'-Cyclic CMP; 2',3'-Cyclic UMP; 5-Methylcytosine; 3-Ureidopropionate; 5-Hydroxymethyldeoxycytidylate; 5-Methylbarbiturate; 3'-CMP; P1,P4-Bis(5'-uridyl) tetraphosphate; 2'-Deoxy-5-hydroxymethylcytidine-5'-diphosphate; 2'-Deoxy-5-hydroxymethylcytidine-5'-triphosphate; 3-Oxo-3-ureidopropanoate; (Z)-3-Ureidoacrylate peracid; (Z)-3-Peroxyaminoacrylate; Aminoacrylate; Ureidoacrylate; 3-Oxo-3-ureidoisobutyrate; (R)-5,6-Dihydrothymine; (R)-3-Ureidoisobutyrate; 3',5'-Cyclic UMP

## Modules complete in this genome
Pyrimidine degradation, uracil => beta-alanine, thymine => 3-aminoisobutanoate (M00046)
Pyrimidine ribonucleotide biosynthesis, UMP => UDP/UTP,CDP/CTP (M00052)

## Related pathways
Pentose phosphate pathway; Arginine biosynthesis; Alanine, aspartate and glutamate metabolism; Valine, leucine and isoleucine degradation; beta-Alanine metabolism
